Neuroinflammation and glutamatergic signaling
Organism: Canis familiaris. WikiPathways WP5083.
This pathway was inferred from Homo sapiens pathway WP5083.gpml (WP5083_r140407) with a 98.0% conversion rate.
Classified as: astrocyte; glial cell; signaling pathway pertinent to immunity; neuron; neuropsychiatric disease pathway; microglial cell; signaling pathway pertinent to the brain and nervous system

This pathway shows the relation between neuroinflammation and glutamatergic signaling. Pre-synaptic neurons release glutamate, which acts on various receptors (kainate, metabotropic, AMPA and NMDA), thereby regulating LTP, LDP, neuronal survival and proliferation. Glutamate retro-signaling negatively regulates its exocytotic release. The remainder of glutamate is taken up by astrocytes through EAAT1-4. Glutamine is generated from blood-derived glucose, transported to pre-synaptic neurons and converted into glutamate. Alternatively, glucose is converted into D-serine, which functions as co-agonist for NMDARs and is broken down by DAAO. CNS inflammation induces M1 and M2 microglia, which modulate neuronal and astrocyte function.

Steps of the pathway (the order is not curated; it follows the arrows of the diagram):
1. glucose -> glucose (catalysed by SLC2A1:SLC2A3 complex; PMID 23630460)
2. glucose stimulates [Glycolysis]
3. [Glycolysis] -> 3PG (dashed line)
4. 3PG stimulates [Glycolysis]
5. 3PG + NAD+ => PHP + (H⁺, NADH) (catalysed by PHGDH (LOC119863976); PMID 33511116)
6. [Glycolysis] -> pyruvate (dashed line)
7. pyruvate => Acetyl-CoA (catalysed by PDHA1:DLAT:DLD complex; PMID 33511116)
8. Acetyl-CoA stimulates [TCA cycle]
9. [TCA cycle] -> 2-oxoglutarate (dashed line)
10. 2-oxoglutarate + L-Aspartate -> glutamate (catalysed by GOT1; PMID 30459650)
11. glutamate => glutamine (catalysed by GLUL; PMID 30459650, 33050345)
12. glutamine -> glutamine (catalysed by SLC38A5:SLC38A3 complex, SLC38A1:SLC38A2 complex; PMID 30459650)
13. glutamine => glutamate (catalysed by GLS:GLS2 complex; PMID 30459650, 33511116)
14. glutamate -> glutamate [vesicle] (catalysed by SLC17A6:SLC17A7 complex; inhibited by GRM8:GRM7:GRM4:GRM2 complex)
15. PHP + glutamate => 3-Phosphoserine + 2-ketoglutarate (catalysed by PSAT1; PMID 33511116)
16. 3-Phosphoserine -> L-serine (catalysed by PSPH; PMID 33511116)
17. L-serine -> L-serine (catalysed by SLC7A10, SLC1A4; PMID 29018191)
18. L-serine => D-serine (catalysed by SRR; PMID 29018191, 23630460, 30459650)
19. L-serine => Glycine (catalysed by SHMT1:SHMT2 complex; PMID 33511116)
20. L-serine => D-serine (catalysed by SRR; PMID 29018191, 23630460)
21. D-serine -> D-serine (catalysed by SLC1A4, SLC7A10; PMID 29018191)
22. D-serine + Glycine -> (Glycine, D-serine) (catalysed by SLC7A10)
23. D-serine => 2-oxoglutarate + (NH3(+), H2O2) (catalysed by DAO; PMID 19909229)
24. D-serine -> D-serine [vesicle] (PMID 29018191)
25. (Glycine, D-serine) stimulates GRIN1:GRIN2A:GRIN2D:GRIN2C:GRIN3B:GRIN2B:GRIN3A complex
26. GRIN1:GRIN2A:GRIN2D:GRIN2C:GRIN3B:GRIN2B:GRIN3A complex stimulates Ca²⁺ (PMID 22287959)
27. Ca²⁺ stimulates PRKCG:PRKCB:PRKCA complex
28. Ca²⁺ stimulates CALM1 (CALM2) (PMID 22287959)
29. PRKCG:PRKCB:PRKCA complex stimulates GRIN1:GRIN2A:GRIN2D:GRIN2C:GRIN3B:GRIN2B:GRIN3A complex
30. CALM1 (CALM2) stimulates CAMK2A:CAMK2G:CAMK2B:CAMK2D complex (PMID 22287959)
31. CALM1 (CALM2) stimulates PP3 (inhibited by cAMP; PMID 21779718)
32. CALM1 (CALM2) stimulates cAMP (catalysed by ADCY1:ADCY3:ADCY8 complex; PMID 22287959)
33. CALM1 (CALM2) stimulates CAMKK2:CAMKK1 complex (PMID 11403878)
34. PP3 stimulates PPP1CC:PPP1CB:PPP1CA complex (PMID 21779718)
35. PP3 stimulates CFL1
36. PPP1CC:PPP1CB:PPP1CA complex stimulates [Long term depression] (PMID 21779718)
37. CFL1 stimulates Spine shrinkage
38. cAMP stimulates PRKACA (PMID 22287959)
39. PRKACA stimulates [MAPK Signaling Pathway] (PMID 22287959)
40. PRKACA stimulates CREB1
41. [MAPK Signaling Pathway] -> MAPK1:MAPK3 complex (dashed line)
42. MAPK1:MAPK3 complex stimulates CREB1
43. MAPK1:MAPK3 complex -| NSMF (PMID 20842175)
44. NSMF -| CREB1
45. CAMKK2:CAMKK1 complex stimulates CAMK4 (PMID 11403878)
46. CAMK4 stimulates CREB1 (PMID 22287959)
47. Mg²⁺ stimulates PSPH (PMID 15291819)
48. DISC1 modifies SRR (PMID 27187935)
49. vesicle -> glutamate (dashed line; PMID 29018191)
50. glutamate stimulates SLC1A6:SLC1A1 complex
51. glutamate stimulates GRM8:GRM7:GRM4:GRM2 complex
52. glutamate stimulates GRIK4:GRIK3:GRIK5:GRIK2:GRIK1 complex
53. glutamate stimulates GRIA3:GRIA4:GRIA2:GRIA1 complex
54. glutamate stimulates GRM1:GRM5 complex
55. glutamate stimulates GRIN1:GRIN2A:GRIN2D:GRIN2C:GRIN3B:GRIN2B:GRIN3A complex
56. glutamate => glutamate (catalysed by SLC1A2:SLC1A3 complex)
57. glutamate stimulates TRPM4:GRIN2B:GRIN1:GRIN2C:GRIN2D complex
58. SLC1A6:SLC1A1 complex -> glutamate
59. GRIK4:GRIK3:GRIK5:GRIK2:GRIK1 complex stimulates [Depolarisation]
60. GRIA3:GRIA4:GRIA2:GRIA1 complex => GRIA3:GRIA4:GRIA2:GRIA1 complex (stimulated by CAMK2A:CAMK2G:CAMK2B:CAMK2D complex, PRKCG:PRKCB:PRKCA complex; inhibited by PPP1CC:PPP1CB:PPP1CA complex; PMID 21779718)
61. GRIA3:GRIA4:GRIA2:GRIA1 complex stimulates [Depolarisation]
62. GRM1:GRM5 complex stimulates PLCB2:PLCB1:PLCB3:PLCB4 complex (PMID 22287959)
63. PLCB2:PLCB1:PLCB3:PLCB4 complex stimulates (1,3-diglycerides, 1,2-diglycerides) (PMID 22287959)
64. (1,3-diglycerides, 1,2-diglycerides) stimulates PRKCG:PRKCB:PRKCA complex (PMID 22287959)
65. TRPM4:GRIN2B:GRIN1:GRIN2C:GRIN2D complex -| [MAPK Signaling Pathway] (PMID 33050345)
66. TRPM4:GRIN2B:GRIN1:GRIN2C:GRIN2D complex stimulates NSMF (PMID 24742457, 20842175)
67. TRPM4:GRIN2B:GRIN1:GRIN2C:GRIN2D complex stimulates [Apoptosis] (PMID 20842175)
68. Glycine -> Glycine (catalysed by SLC6A9)
69. Glycine => Glycine (catalysed by SLC6A9)
70. SMAD7 drives transcription or translation of SMAD7 (stimulated by SMAD2:SMAD3:SMAD4 complex; PMID 17440456)
71. SMAD7 -| TRAF5 (PMID 17440456)
72. TRAF5 stimulates NFKB2:NFKB1 complex (PMID 17440456)
73. NFKB2:NFKB1 complex -| SLC1A2:SLC1A3 complex
74. GFAP drives transcription or translation of GFAP (stimulated by STAT3)
75. GFAP stimulates Mechanical Strength
76. SOCS3 drives transcription or translation of SOCS3 (stimulated by STAT1; inhibited by STAT3; PMID 33510058)
77. SOCS3 -| JAK1 (PMID 33510058)
78. JAK1 stimulates STAT3 (PMID 33510058)
79. STAT3 stimulates [Cell Survival]
80. (B9D2 (TGFB1), TGFB2, TGFB3, BDNF, NGF, FGF2) -> NGF:BDNF:B9D2 (TGFB1):TGFB2:FGF2:TGFB3 complex
81. NGF:BDNF:B9D2 (TGFB1):TGFB2:FGF2:TGFB3 complex stimulates ([Cell survival], [Neuroprotection]) (PMID 32932623)
82. B9D2 (TGFB1) drives transcription or translation of B9D2 (TGFB1) (stimulated by STAT6; PMID 23087426)
83. TGFB2 drives transcription or translation of TGFB2 (stimulated by STAT6; PMID 23087426)
84. (NGF, NOS1, TNF, IL6) -> (nitric oxide, IL1B, TNF, IL6) (PMID 33239064)
85. (nitric oxide, IL1B, TNF, IL6) -| ([Cell survival], [Neuroprotection]) (PMID 32932623)
86. NGF drives transcription or translation of NGF (stimulated by NFKB2:NFKB1 complex; PMID 27443914)
87. TGFB3 drives transcription or translation of TGFB3 (stimulated by STAT6; PMID 23087426)
88. NOS1 drives transcription or translation of NOS1 (stimulated by NFKB2:NFKB1 complex; PMID 27443914)
89. BDNF drives transcription or translation of BDNF (stimulated by STAT6; PMID 23087426)
90. TNF drives transcription or translation of TNF (stimulated by NFKB2:NFKB1 complex; PMID 27443914)
91. NGF drives transcription or translation of NGF (stimulated by STAT6; PMID 23087426)
92. IL6 drives transcription or translation of IL6 (stimulated by NFKB2:NFKB1 complex; PMID 27443914)
93. FGF2 drives transcription or translation of FGF2 (stimulated by STAT6; PMID 23087426)
94. (IL1A, IL1B) stimulates IL1R2:IL1R1 complex
95. IL1R2:IL1R1 complex stimulates NFKB2:NFKB1 complex (PMID 33510058)
96. IFNG stimulates IFNGR2:IFNGR1 complex
97. IFNGR2:IFNGR1 complex stimulates NFKB2:NFKB1 complex (PMID 33510058)
98. IFNGR2:IFNGR1 complex stimulates STAT1
99. IL10 stimulates IL10RB:IL10RA complex
100. IL10RB:IL10RA complex stimulates JAK1
101. IGF1 stimulates INSR
102. INSR stimulates IRS1
103. IRS1 stimulates [PI3K/AKT signaling] (stimulated by JAK1)
104. [PI3K/AKT signaling] -> AKT1 (dashed line; PMID 33510058)
105. AKT1 stimulates SLC2A1:SLC2A3 complex
106. AKT1 stimulates [Cell Survival] (PMID 23087426)
107. TNF stimulates TNFRSF1B:TNFRSF1A complex
108. TNFRSF1B:TNFRSF1A complex stimulates TRAF5 (PMID 17440456)
109. IL13:IL10:IL4 complex stimulates IL13RA1:IL4R complex (PMID 23087426)
110. IL13:IL10:IL4 complex -| (nitric oxide, IL1B, TNF, IL6) (PMID 33239064)
111. IL13RA1:IL4R complex stimulates STAT6 (PMID 23087426)
112. STAT6 -| NFKB2:NFKB1 complex
113. IL6:LIF:CNTF complex stimulates IL6ST:IL6R complex
114. IL6ST:IL6R complex stimulates JAK1
115. B9D2 (TGFB1):TGFB2:TGFB3 complex stimulates TGFBR2:TGFBR3:TGFBR1 complex
116. TGFBR2:TGFBR3:TGFBR1 complex stimulates SMAD2:SMAD3:SMAD4 complex (PMID 17440456)
117. ARC drives transcription or translation of ARC (stimulated by CREB1; PMID 11403878)
118. FOS drives transcription or translation of FOS (stimulated by CREB1; PMID 11403878)
119. NGF drives transcription or translation of NGF (stimulated by CREB1; PMID 11403878)
120. BDNF drives transcription or translation of BDNF (stimulated by CREB1; PMID 11403878)
121. BCL2 drives transcription or translation of BCL2 (stimulated by CREB1; PMID 11403878)
122. (BCL2, FOS, BDNF, NGF, ARC) -> ARC:BCL2:FOS:BDNF:NGF complex
123. ARC:BCL2:FOS:BDNF:NGF complex stimulates ([Cell survival], [Neuroprotection])
124. ARC:BCL2:FOS:BDNF:NGF complex -| [Apoptosis]
125. ARC:BCL2:FOS:BDNF:NGF complex stimulates [Long-term potentiation]
126. (STAT3, STAT6) stimulates LIF:LTA:IGF1:B9D2 (TGFB1):TGFB2:TGFB3:IL4:IL10 complex
127. LIF:LTA:IGF1:B9D2 (TGFB1):TGFB2:TGFB3:IL4:IL10 complex -> (IL6, IL13, LIF, CNTF, B9D2 (TGFB1), TGFB2, TGFB3, IL10, IL4, IGF1)
128. LIF:LTA:IGF1:B9D2 (TGFB1):TGFB2:TGFB3:IL4:IL10 complex -> NGF:BDNF:B9D2 (TGFB1):TGFB2:FGF2:TGFB3 complex
129. (STAT1, NFKB2, NFKB1) stimulates superoxide:IL1A:IL12A:IL12B:NOS1:2xIL1B:TNF complex
130. superoxide:IL1A:IL12A:IL12B:NOS1:2xIL1B:TNF complex -> (IL1A, IL1B, TNF, IFNG)
131. superoxide:IL1A:IL12A:IL12B:NOS1:2xIL1B:TNF complex -> (nitric oxide, IL1B, TNF, IL6)

Gene products (140): IL13RA1, NFKB2, IL1R2, LIF, TRAF5, IL4, TNFRSF1B, IL4R, GFAP, IL6, SMAD2, NGF, IL1A, IL6ST, IFNG, TGFBR2, STAT3, TNFRSF1A, BDNF, TGFB1, LTA, IL13, IL10RB, JAK1, STAT1, TGFBR3, DAO, IL12A, SOCS3, STAT6, IL10RA, IRS1, AKT1, TGFB2, IL6R, SMAD3, IL1R1, TGFBR1, SMAD7, INSR, IL12B, FGF2, NOS1, TGFB3, IL1B, SMAD4, NFKB1, GRIN1, GRM8, GRIK4, GRIN2A, GRIK3, PPP1CC, GRIN2D, GRIK5, GRM7, CAMKK2, MAPK1, SHMT1, GLUL, CAMK4, LOC119863976, GOT1, CAMK2A, LRRC8B, LRRC8E, LRRC8A, SRR, GRIN2C, SLC1A4, GRIA3, PSPH, GRIA4, GRIK2, GRIA2, GRM4, GRIN3B, PLCB2, PRKACA, PRKCG, ADCY1, LRRC8D, PSAT1, PRKCB, PLCB1, PPP1CB, SLC38A1, SLC6A9, CAMK2G, PDHA1, GRM1, ADCY3, PRKCA, MAPK3, CAMKK1, PLCB3, PPP1CA, NSMF, GRIN2B, SLC1A6, SHMT2, DLAT, DLD, ADCY8, DISC1, LRRC8C, SLC38A2, CFL1, TRPM4, PLCB4, CAMK2B, GRM2, GRIK1, CAMK2D, GRIA1, SLC1A1, CALM2, GRIN3A, GLS, GLS2, SLC17A6, SLC17A7, SLC38A5, SLC38A3, GRM5, SLC7A10, SLC2A1, SLC2A3, CNTF, TNF, IL10, IGF1, SLC1A2, SLC1A3, IFNGR2, IFNGR1, CREB1, ARC, BCL2, FOS

Small molecules: superoxide, NH3(+), LPS, H2O2, nitric oxide, Acetyl-CoA, glutamate, L-Aspartate, PHP, PP3, glutamine, 2-oxoglutarate, Mg²⁺, L-serine, H⁺, D-serine, cAMP, 1,3-diglycerides, Glycine, 3PG, 1,2-diglycerides, 3-Phosphoserine, pyruvate, NAD+, Ca²⁺, 2-ketoglutarate, NADH, glucose

Linked pathways: Cell Survival; PI3K/AKT signaling; Cell survival; TCA cycle; Long-term potentiation; Glycolysis; MAPK Signaling Pathway; Apoptosis; Neuroprotection; Depolarisation; Long term depression
Diagram labels: Astrocyte; Glutamine-glutamate metabolism; Pre-synaptic neuron; D-Serine metabolism; Legend; GeneProduct; Data node for a gene or its product; Metabolite; Data node for a metabolite; Data node for a pathway; Pathway; Translocation; Vesicle release; mim-conversion; End-product of pathway; Protein biosynthesis; mim-stimulation; mim-catalysis; mim-inhibition; mim-transcription-translation; Pro-inflammatory factors; Anti-inflammatory factors; M2 Microglia; Resting Microglia; Peripheral macrophages, T cells, inflammatory markers; Post-synaptic neuron; M1 Microglia
Notes on components:
- NSMF: Synonym: Jacob
Literature for components:
- GFAP: PMID 25078115
- IL6: PMID 25078115, 33239064
- STAT3: PMID 33239064
- INSR: PMID 33510058
- [TCA cycle]: PMID 33050345
- [Long-term potentiation]: PMID 33050345
- PHGDH (LOC119863976): PMID 23630460
- SLC1A4: PMID 29018191, 23630460
- 2-oxoglutarate: PMID 30459650
- SLC6A9: PMID 29018191
- 3PG: PMID 30459650
- CFL1: PMID 29898976
- pyruvate: PMID 30459650
- [Depolarisation]: PMID 30459650
- Ca²⁺: PMID 30459650
- SLC7A10: PMID 29018191
- IL1B: PMID 25078115, 33239064
- TNF: PMID 25078115, 33239064
- IL10: PMID 25078115, 33239064
- IFNG: PMID 25078115, 33239064
- CREB1: PMID 33050345
- SMAD7: PMID 17440456
- SOCS3: PMID 33510058
References:
- Zhen Wei et al. (2021) Metabolism of Amino Acids in Cancer Front Cell Dev Biol.. PMID 33511116
- Giles E Hardingham et al. (2010) Synaptic versus extrasynaptic NMDA receptor signalling: implications for neurodegenerative disorders Nat Rev Neurosci.. PMID 20842175
- Girling, K.D. et al. (2016) Neuroprotective strategies for NMDAR-mediated excitotoxicity in Huntington’s Disease Frontiers in Biology. DOI 10.1007/s11515-016-1425-z
- Hyuk Sung Kwon et al. (2020) Neuroinflammation in neurodegenerative disorders: the roles of microglia and astrocytes Transl Neurodegener.. PMID 33239064
- Tang Y et al. . PMID 25598354
- Yu-Ying Mei et al. (2018) Astrocytic Regulation of Glutamate Transmission in Schizophrenia Front Psychiatry.. PMID 30459650
- Salvi V et al. (2017) Role of Atypical Chemokine Receptors in Microglial Activation and Polarization Front Aging Neurosci.. PMID 28603493
- Comer AL et al. (2020) The Inflamed Brain in Schizophrenia: The Convergence of Genetic and Environmental Risk Factors That Lead to Uncontrolled Neuroinflammation Front Cell Neurosci.. PMID 33061891
- Marion R Van Horn et al. (2013) D-serine as a gliotransmitter and its roles in brain development and disease Front Cell Neurosci.. PMID 23630460
- Sanah Sadiq et al. (2012) Metal toxicity at the synapse: presynaptic, postsynaptic, and long-term effects J Toxicol.. PMID 22287959
- Emanuela Colombo et al. (2016) Astrocytes: Key Regulators of Neuroinflammation Trends Immunol.. PMID 27443914
- Seth RB et al. (2007) Smads keep TABs on inflammation Nat Immunol.. PMID 17440456
- Avila-Muñoz E et al. (2014) When astrocytes become harmful: functional and inflammatory responses that contribute to Alzheimer's disease Ageing Res Rev.. PMID 25078115
- Guochuan E Tsai et al. (2010) Strategies to enhance N-methyl-D-aspartate receptor-mediated neurotransmission in schizophrenia, a critical review and meta-analysis Curr Pharm Des.. PMID 19909229
- Bukke VN et al. (2020) The Dual Role of Glutamatergic Neurotransmission in Alzheimer's Disease: From Pathophysiology to Pharmacotherapy Int J Mol Sci.. PMID 33050345
- Kim E et al. (2020) Deleterious Alteration of Glia in the Brain of Alzheimer's Disease Int J Mol Sci.. PMID 32932623
- Timothy V P Bliss et al. (2011) Long-term potentiation and long-term depression: a clinical perspective Clinics (Sao Paulo).. PMID 21779718
- Meng Xia et al. (2016) DISC1, astrocytes and neuronal maturation: a possible mechanistic link with implications for mental disorders J Neurochem.. PMID 27187935
- S Morgello et al. (1995) The human blood-brain barrier glucose transporter (GLUT1) is a glucose transporter of gray matter astrocytes Glia.. PMID 7615345
- Yves Peeraer et al. (2004) How calcium inhibits the magnesium-dependent enzyme human phosphoserine phosphatase Eur J Biochem.. PMID 15291819
- Eduardo E Benarroch (2018) Glutamatergic synaptic plasticity and dysfunction in Alzheimer disease: Emerging mechanisms Neurology. PMID 29898976
- K Tanaka (2001) Alteration of second messengers during acute cerebral ischemia - adenylate cyclase, cyclic AMP-dependent protein kinase, and cyclic AMP response element binding protein Prog Neurobiol.. PMID 11403878
- Matthew P Parsons et al. (2014) Extrasynaptic NMDA receptor involvement in central nervous system disorders Neuron.. PMID 24742457
- S Beltrán-Castillo et al. (2017) D-serine released by astrocytes in brainstem regulates breathing response to CO 2 levels Nat Commun.. PMID 29018191
- Ding ZB et al. (2021) Astrocytes: a double-edged sword in neurodegenerative diseases Neural Regen Res.. PMID 33510058
- SP Gadani et al. (2013) Interleukin-4: A Cytokine to Remember J Immunol.. PMID 23087426
- Gasparini F et al. (2013) Metabotropic glutamate receptors for Parkinson's disease therapy Parkinsons Dis. PMID 23853735